Organism: Arabidopsis thaliana
Source: MapMan bin assignment (MapMan store resource 532)

Genes assigned to this bin (6):
OCT1 OCT2 OCT3 OCT4 OCT5 OCT6

MapMan bin: Solute transport > carrier-mediated transport > MFS superfamily > OCT family > organic cation transporter (OCT)
Identifier: 24.2.2.3.2
Parent bin: Solute transport > carrier-mediated transport > MFS superfamily > OCT family
